L-histidine biosynthesis in Saliterribacillus persicus

Class: Amino-acid biosynthesis. Proteins placed by automatic annotation (unreviewed entries).

Sub-pathway: L-histidine from 5-phospho-alpha-D-ribose 1-diphosphate
Step 1 of 9: ATP phosphoribosyltransferase (EC 2.4.2.17). Genes: hisG (DFR57_11650, A0A368X6Y4)
  1-(5-phospho-beta-D-ribosyl)-ATP + diphosphate = 5-phospho-alpha-D-ribose 1-diphosphate + ATP [RHEA:18473]
Step 3 of 9: phosphoribosyl-AMP cyclohydrolase (EC 3.5.4.19); phosphoribosyl-ATP diphosphatase (EC 3.6.1.31). Genes: hisI (DFR57_11644, A0A368X7H2)
  1-(5-phospho-beta-D-ribosyl)-5'-AMP + H2O = 1-(5-phospho-beta-D-ribosyl)-5-[(5-phospho-beta-D-ribosylamino)methylideneamino]imidazole-4-carboxamide [RHEA:20049]
  1-(5-phospho-beta-D-ribosyl)-ATP + H2O = 1-(5-phospho-beta-D-ribosyl)-5'-AMP + diphosphate + H(+) [RHEA:22828]
Step 4 of 9: 1-(5-phosphoribosyl)-5-[(5-phosphoribosylamino)methylideneamino]imidazole-4-carboxamide isomerase (EC 5.3.1.16). Genes: hisA (DFR57_11646, A0A368XBF8)
  1-(5-phospho-beta-D-ribosyl)-5-[(5-phospho-beta-D-ribosylamino)methylideneamino]imidazole-4-carboxamide = 5-[(5-phospho-1-deoxy-D-ribulos-1-ylimino)methylamino]-1-(5-phospho-beta-D-ribosyl)imidazole-4-carboxamide [RHEA:15469]
Step 5 of 9: imidazole glycerol-phosphate synthase (EC 4.3.2.10). Genes: hisF (DFR57_11645, A0A368X963)
  5-[(5-phospho-1-deoxy-D-ribulos-1-ylimino)methylamino]-1-(5-phospho-beta-D-ribosyl)imidazole-4-carboxamide + L-glutamine = D-erythro-1-(imidazol-4-yl)glycerol 3-phosphate + 5-amino-1-(5-phospho-beta-D-ribosyl)imidazole-4-carboxamide + L-glutamate + H(+) [RHEA:24793]
Step 5 of 9: imidazole glycerol-phosphate synthase (EC 4.3.2.10); glutaminase (EC 3.5.1.2). Genes: hisH (DFR57_11647, A0A368X9U1)
  5-[(5-phospho-1-deoxy-D-ribulos-1-ylimino)methylamino]-1-(5-phospho-beta-D-ribosyl)imidazole-4-carboxamide + L-glutamine = D-erythro-1-(imidazol-4-yl)glycerol 3-phosphate + 5-amino-1-(5-phospho-beta-D-ribosyl)imidazole-4-carboxamide + L-glutamate + H(+) [RHEA:24793]
  L-glutamine + H2O = L-glutamate + NH4(+) [RHEA:15889]
Step 6 of 9: imidazoleglycerol-phosphate dehydratase (EC 4.2.1.19). Genes: hisB (DFR57_11648, A0A368X7V2)
  D-erythro-1-(imidazol-4-yl)glycerol 3-phosphate = 3-(imidazol-4-yl)-2-oxopropyl phosphate + H2O [RHEA:11040]
Step 7 of 9: histidinol-phosphate transaminase (EC 2.6.1.9). Genes: hisC (DFR57_11296, A0A368XD28)
  L-histidinol phosphate + 2-oxoglutarate = 3-(imidazol-4-yl)-2-oxopropyl phosphate + L-glutamate [RHEA:23744]
Step 8 of 9: histidinol-phosphatase (EC 3.1.3.15). Genes: DFR57_11652 (A0A368X750)
  L-histidinol phosphate + H2O = L-histidinol + phosphate [RHEA:14465]
Step 9 of 9: histidinol dehydrogenase (EC 1.1.1.23). Genes: hisD (DFR57_11649, A0A368X6Z7)
  L-histidinol + 2 NAD(+) + H2O = L-histidine + 2 NADH + 3 H(+) [RHEA:20641]
